Fructose and mannose metabolism - Faecalibacterium taiwanense
KEGG pathway ftk00051
Organism: Faecalibacterium taiwanense (Prokaryotes > Bacteria > Clostridia > Faecalibacterium)
Projected from a reference pathway through KEGG orthologs, so not all of it need apply to this organism.
Only part of this genome's gene assignments is listed here.
Class: Metabolism > Carbohydrate metabolism

Reactions:
- D-Fructose 6-phosphate => D-Fructose 1,6-bisphosphate. ATP + D-Fructose 6-phosphate <=> ADP + D-Fructose 1,6-bisphosphate (R00756, EC 2.7.1.11). Catalysed by 6-phosphofructokinase 1: pfkA (PXT33_008370); ATP-dependent phosphofructokinase / diphosphate-dependent phosphofructokinase: PXT33_004720, PXT33_006490.
- D-Fructose 6-phosphate <=> D-Fructose 1,6-bisphosphate. Diphosphate + D-Fructose 6-phosphate <=> Orthophosphate + D-Fructose 1,6-bisphosphate (R00764, EC 2.7.1.90). Catalysed by ATP-dependent phosphofructokinase / diphosphate-dependent phosphofructokinase: PXT33_004720, PXT33_006490.
- D-Fructose 1,6-bisphosphate <=> D-Glyceraldehyde 3-phosphate. D-Fructose 1,6-bisphosphate <=> Glycerone phosphate + D-Glyceraldehyde 3-phosphate (R01068, EC 4.1.2.13). Catalysed by fructose-bisphosphate aldolase, class II: fba (PXT33_002995).
- D-Glyceraldehyde 3-phosphate <=> Glycerone phosphate (R01015, EC 5.3.1.1). Catalysed by triosephosphate isomerase (TIM): tpiA (PXT33_010135).
- D-Fructose 1-phosphate <=> Glycerone phosphate + D-Glyceraldehyde (R02568, EC 4.1.2.13). Catalysed by fructose-bisphosphate aldolase, class II: fba.
- D-Fructose 1-phosphate => D-Fructose 1,6-bisphosphate. ATP + D-Fructose 1-phosphate <=> ADP + D-Fructose 1,6-bisphosphate (R13203, EC 2.7.1.56). Catalysed by 1-phosphofructokinase: pfkB (PXT33_003885).
- D-Fructose => D-Fructose 1-phosphate. Protein N(pi)-phospho-L-histidine + D-Fructose <=> Protein histidine + D-Fructose 1-phosphate (R03232, EC 2.7.1.202). Catalysed by fructose PTS system EIIBC or EIIC component: PXT33_003890.
- L-Rhamnulose => L-Rhamnulose 1-phosphate. ATP + L-Rhamnulose <=> ADP + L-Rhamnulose 1-phosphate (R03014, EC 2.7.1.5). Catalysed by rhamnulokinase: PXT33_013055.
- L-Rhamnulose 1-phosphate => (S)-Lactaldehyde + Glycerone phosphate. L-Rhamnulose 1-phosphate <=> Glycerone phosphate + (S)-Lactaldehyde (R02263, EC 4.1.2.19). Catalysed by rhamnulose-1-phosphate aldolase: rhaD (PXT33_013045).
- D-Allose 6-phosphate <=> D-Allulose 6-phosphate (R09030, EC 5.3.1.6). Catalysed by ribose 5-phosphate isomerase B: rpiB (PXT33_003550).
